Pentose phosphate pathway in Drosophila mojavensis

Class: Carbohydrate degradation. Proteins placed by automatic annotation (unreviewed entries).

Sub-pathway: D-ribose 5-phosphate from D-ribulose 5-phosphate (non-oxidative stage)
Step 1 of 1: ribose-5-phosphate isomerase (EC 5.3.1.6). Genes: Dmoj\GI18518 (Dmoj_GI18518, B4KS42)
  aldehydo-D-ribose 5-phosphate = D-ribulose 5-phosphate [RHEA:14657]

Sub-pathway: D-glyceraldehyde 3-phosphate and beta-D-fructose 6-phosphate from D-ribose 5-phosphate and D-xylulose 5-phosphate (non-oxidative stage)
Step 2 of 3: transaldolase (EC 2.2.1.2). Genes: Dmoj\GI22416 (Dmoj_GI22416, B4K4V1), Dmoj\GI18849 (Dmoj_GI18849, B4KMC1)
  D-sedoheptulose 7-phosphate + D-glyceraldehyde 3-phosphate = D-erythrose 4-phosphate + beta-D-fructose 6-phosphate [RHEA:17053]

Sub-pathway: D-ribulose 5-phosphate from D-glucose 6-phosphate (oxidative stage)
Step 1 of 3: glucose-6-phosphate dehydrogenase (NADP(+)) (EC 1.1.1.49); glucose-6-phosphate dehydrogenase [NAD(P)(+)] (EC 1.1.1.363). Genes: Dmoj\GI11743 (Dmoj_GI11743, B4L012), Dmoj\G6pd (Dmoj_GI11107, B4L7Z3), Q6UPV1, Q6UPV4, Q6UPV5, Q6UPV8, Q6UPZ9
  D-glucose 6-phosphate + NADP(+) = 6-phospho-D-glucono-1,5-lactone + NADPH + H(+) [RHEA:15841]
Step 3 of 3: phosphogluconate dehydrogenase (NADP(+)-dependent, decarboxylating) (EC 1.1.1.44). Genes: Dmoj\GI11069 (Dmoj_GI11069, B4L7S4)
  6-phospho-D-gluconate + NADP(+) = D-ribulose 5-phosphate + CO2 + NADPH [RHEA:10116]
